Terpenoid backbone biosynthesis - Amycolatopsis sp. YIM 10
KEGG pathway amyy00900
Organism: Amycolatopsis sp. YIM 10 (Prokaryotes > Bacteria > Actinomycetota > Amycolatopsis)
Genes are placed on KEGG's reference pathway by orthology. The organism may not use every step.
Class: Metabolism > Metabolism of terpenoids and polyketides

Terpenoids, also known as isoprenoids, are a large class of natural products consisting of isoprene (C5) units. There are two biosynthetic pathways, the mevalonate pathway and the non-mevalonate pathway or the MEP/DOXP pathway, for the terpenoid building blocks: isopentenyl diphosphate (IPP) and dimethylallyl diphosphate (DMAPP). The action of prenyltransferases then generates higher-order building blocks: geranyl diphosphate (GPP), farsenyl diphosphate (FPP), and geranylgeranyl diphosphate (GGPP), which are the precursors of monoterpenoids (C10), sesquiterpenoids (C15), and diterpenoids (C20), respectively. Condensation of these building blocks gives rise to the precursors of sterols (C30) and carotenoids (C40). The MEP/DOXP pathway is absent in higher animals and fungi, but in green plants the MEP/DOXP and mevalonate pathways co-exist in separate cellular compartments. The MEP/DOXP pathway, operating in the plastids, is responsible for the formation of essential oil monoterpenes and linalyl acetate, some sesquiterpenes, diterpenes, and carotenoids and phytol. The mevalonate pathway, operating in the cytosol, gives rise to triterpenes, sterols, and most sesquiterpenes.

C5 isoprenoid biosynthesis, non-mevalonate pathway (module M00096, complete in this genome)
1. D-Glyceraldehyde 3-phosphate + Pyruvate <=> 1-Deoxy-D-xylulose 5-phosphate. Pyruvate + D-Glyceraldehyde 3-phosphate <=> 1-Deoxy-D-xylulose 5-phosphate + CO2 (R05636, EC 2.2.1.7). Catalysed by 1-deoxy-D-xylulose-5-phosphate synthase: dxs4 (YIM_31140).
2. 1-Deoxy-D-xylulose 5-phosphate => 2-C-Methyl-D-erythritol 4-phosphate. 2-C-Methyl-D-erythritol 4-phosphate + NADP+ <=> 1-Deoxy-D-xylulose 5-phosphate + NADPH + H+ (R05688, EC 1.1.1.267). Catalysed by 1-deoxy-D-xylulose-5-phosphate reductoisomerase: dxr (YIM_11735).
3. 2-C-Methyl-D-erythritol 4-phosphate => 4-(Cytidine 5'-diphospho)-2-C-methyl-D-erythritol. 2-C-Methyl-D-erythritol 4-phosphate + CTP <=> 4-(Cytidine 5'-diphospho)-2-C-methyl-D-erythritol + Diphosphate (R05633, EC 2.7.7.60). Catalysed by 2-C-methyl-D-erythritol 4-phosphate cytidylyltransferase: ispD1 (YIM_02850), ispD2 (YIM_12265), ispD3 (YIM_33090).
4. 4-(Cytidine 5'-diphospho)-2-C-methyl-D-erythritol => 2-Phospho-4-(cytidine 5'-diphospho)-2-C-methyl-D-erythritol. 4-(Cytidine 5'-diphospho)-2-C-methyl-D-erythritol + ATP <=> 2-Phospho-4-(cytidine 5'-diphospho)-2-C-methyl-D-erythritol + ADP (R05634, EC 2.7.1.148). Catalysed by 4-diphosphocytidyl-2-C-methyl-D-erythritol kinase: ispE (YIM_04680).
5. 2-Phospho-4-(cytidine 5'-diphospho)-2-C-methyl-D-erythritol => 2-C-Methyl-D-erythritol 2,4-cyclodiphosphate. 2-Phospho-4-(cytidine 5'-diphospho)-2-C-methyl-D-erythritol <=> 2-C-Methyl-D-erythritol 2,4-cyclodiphosphate + CMP (R05637, EC 4.6.1.12). Catalysed by 2-C-methyl-D-erythritol 2,4-cyclodiphosphate synthase: ispF (YIM_02845).
6. 2-C-Methyl-D-erythritol 2,4-cyclodiphosphate => 1-Hydroxy-2-methyl-2-butenyl 4-diphosphate. 2-C-Methyl-D-erythritol 2,4-cyclodiphosphate + 2 Reduced ferredoxin <=> 1-Hydroxy-2-methyl-2-butenyl 4-diphosphate + H2O + 2 Oxidized ferredoxin (R08689, EC 1.17.7.1). Catalysed by (E)-4-hydroxy-3-methylbut-2-enyl-diphosphate synthase: ispG (YIM_11745). Alternatively: 1-Hydroxy-2-methyl-2-butenyl 4-diphosphate + H2O + Oxidized flavodoxin <=> 2-C-Methyl-D-erythritol 2,4-cyclodiphosphate + Reduced flavodoxin (R10859, EC 1.17.7.3). Catalysed by (E)-4-hydroxy-3-methylbut-2-enyl-diphosphate synthase: ispG.
7. 1-Hydroxy-2-methyl-2-butenyl 4-diphosphate => Isopentenyl diphosphate. 1-Hydroxy-2-methyl-2-butenyl 4-diphosphate + 2 Reduced ferredoxin + 2 H+ <=> Isopentenyl diphosphate + 2 Oxidized ferredoxin + H2O (R05884, EC 1.17.7.4). Catalysed by 4-hydroxy-3-methylbut-2-en-1-yl diphosphate reductase: ispH (YIM_05275).
8. Isopentenyl diphosphate <=> Dimethylallyl diphosphate (R01123, EC 5.3.3.2). Catalysed by isopentenyl-diphosphate Delta-isomerase: idi (YIM_10900).

C10-C20 isoprenoid biosynthesis, bacteria (module M00364, complete in this genome)
1. Dimethylallyl diphosphate + Isopentenyl diphosphate => Geranyl diphosphate. Dimethylallyl diphosphate + Isopentenyl diphosphate <=> Diphosphate + Geranyl diphosphate (R01658, EC 2.5.1.1). Catalysed by geranylgeranyl diphosphate synthase, type I: YIM_12985, YIM_28150.
2. Geranyl diphosphate + Isopentenyl diphosphate => trans,trans-Farnesyl diphosphate. Geranyl diphosphate + Isopentenyl diphosphate <=> Diphosphate + trans,trans-Farnesyl diphosphate (R02003, EC 2.5.1.10). Catalysed by geranylgeranyl diphosphate synthase, type I: YIM_12985, YIM_28150.
3. trans,trans-Farnesyl diphosphate + Isopentenyl diphosphate => Geranylgeranyl diphosphate. trans,trans-Farnesyl diphosphate + Isopentenyl diphosphate <=> Diphosphate + Geranylgeranyl diphosphate (R02061, EC 2.5.1.29). Catalysed by geranylgeranyl diphosphate synthase, type I: YIM_12985, YIM_28150.

Further reactions
- Acetyl-CoA <=> Acetoacetyl-CoA. 2 Acetyl-CoA <=> CoA + Acetoacetyl-CoA (R00238, EC 2.3.1.16, 2.3.1.9). Catalysed by acetyl-CoA C-acetyltransferase: fadI (YIM_47300), YIM_09040, fadA1 (YIM_05010), fadA2 (YIM_05915), fadA3 (YIM_14515), YIM_14530, YIM_21940, caiD2 (YIM_20775), paaJ3 (YIM_33185).
- Acetoacetyl-CoA + Acetyl-CoA => (S)-3-Hydroxy-3-methylglutaryl-CoA. (S)-3-Hydroxy-3-methylglutaryl-CoA + CoA <=> Acetyl-CoA + H2O + Acetoacetyl-CoA (R01978, EC 2.3.3.10). Catalysed by hydroxymethylglutaryl-CoA synthase: YIM_21935.
- Geranyl diphosphate + Isopentenyl diphosphate => 2-cis,6-trans-Farnesyl diphosphate. Geranyl diphosphate + Isopentenyl diphosphate <=> 2-cis,6-trans-Farnesyl diphosphate + Diphosphate (R08528, EC 2.5.1.68). Catalysed by short-chain Z-isoprenyl diphosphate synthase: uppS1 (YIM_05135).
- 1-Hydroxy-2-methyl-2-butenyl 4-diphosphate => Dimethylallyl diphosphate. Dimethylallyl diphosphate + 2 Oxidized ferredoxin + H2O <=> 1-Hydroxy-2-methyl-2-butenyl 4-diphosphate + 2 Reduced ferredoxin + 2 H+ (R08210, EC 1.17.7.4). Catalysed by 4-hydroxy-3-methylbut-2-en-1-yl diphosphate reductase: ispH.
- trans,trans-Farnesyl diphosphate => di-trans,poly-cis-Undecaprenyl diphosphate. trans,trans-Farnesyl diphosphate + 8 Isopentenyl diphosphate <=> di-trans,poly-cis-Undecaprenyl diphosphate + 8 Diphosphate (R06447, EC 2.5.1.31). Catalysed by undecaprenyl diphosphate synthase: uppS2 (YIM_38140).

Compounds on the reference map, across all species
Pyruvate; Acetyl-CoA; D-Glyceraldehyde 3-phosphate; Isopentenyl diphosphate; Dimethylallyl diphosphate; Acetoacetyl-CoA; Geranyl diphosphate; Geranylgeranyl diphosphate; (S)-3-Hydroxy-3-methylglutaryl-CoA; (R)-Mevalonate; trans,trans-Farnesyl diphosphate; (R)-5-Phosphomevalonate; (2E,6E)-Farnesol; (R)-5-Diphosphomevalonate; all-trans-Hexaprenyl diphosphate; cis-1,4-Polyisoprene; 2-trans,6-trans-Farnesal; all-trans-Nonaprenyl diphosphate; all-trans-Octaprenyl diphosphate; all-trans-Heptaprenyl diphosphate; Protein C-terminal S-farnesyl-L-cysteine; di-trans,poly-cis-Undecaprenyl diphosphate; Protein C-terminal S-farnesyl-L-cysteine methyl ester; Phytyl diphosphate; ditrans,polycis-Polyprenyl diphosphate; Polyprenol; 2-C-Methyl-D-erythritol 4-phosphate; 4-(Cytidine 5'-diphospho)-2-C-methyl-D-erythritol; 2-Phospho-4-(cytidine 5'-diphospho)-2-C-methyl-D-erythritol; 1-Deoxy-D-xylulose 5-phosphate; 2-C-Methyl-D-erythritol 2,4-cyclodiphosphate; 1-Hydroxy-2-methyl-2-butenyl 4-diphosphate; Isoprene; 2-cis,6-trans-Farnesyl diphosphate; all-trans-Decaprenyl diphosphate; trans,octacis-Decaprenyl diphosphate; Farnesylcysteine; 2-cis,6-cis-Farnesyl diphosphate; tritrans,heptacis-Undecaprenyl diphosphate; trans,polycis-Polyprenyl diphosphate; S-Farnesyl protein; trans,trans-Farnesyl phosphate; Isopentenyl phosphate; (R)-Mevalonate 3-phosphate; (R)-Mevalonate 3,5-bisphosphate; trans-Anhydromevalonate 5-phosphate

Modules complete in this genome
- C10-C20 isoprenoid biosynthesis, bacteria (M00364)
- C10-C20 isoprenoid biosynthesis, archaea (M00365)
- C5 isoprenoid biosynthesis, non-mevalonate pathway (M00096)

Related pathways
- Glycolysis / Gluconeogenesis; Ubiquinone and other terpenoid-quinone biosynthesis; Cysteine and methionine metabolism; Carotenoid biosynthesis; Sesquiterpenoid and triterpenoid biosynthesis
